D-gluconate degradation in Colletotrichum trifolii

Class: Carbohydrate acid metabolism. Proteins placed by automatic annotation (unreviewed entries).

Member: gluconokinase (EC 2.7.1.12). Genes: CTRI78_v011383 (A0A4R8QBG9), CTRI78_v005938 (A0A4R8RDN1), FUB8-6 (CTRI78_v007926, A0A4V3HUV0)
  D-gluconate + ATP = 6-phospho-D-gluconate + ADP + H(+) [RHEA:19433]
